A KEGG organism pathway
Organism: Bradyrhizobium genosp. P (Prokaryotes > Bacteria > Alphaproteobacteria > Bradyrhizobium)
Genes are placed on KEGG's reference pathway by orthology. The organism may not use every step.

[Reaction sequence 1]
(1) Acetyl-[acyl-carrier protein] + Malonyl-[acyl-carrier protein] => Acetoacetyl-[acp]. Acetyl-[acyl-carrier protein] + Malonyl-[acyl-carrier protein] <=> Acetoacetyl-[acp] + CO2 + Acyl-carrier protein (R04355, EC 2.3.1.179, 2.3.1.41). Catalysed by 3-oxoacyl-[acyl-carrier-protein] synthase I: fabB (ACP2YO_00345); 3-oxoacyl-[acyl-carrier-protein] synthase II: fabF (ACP2YO_26955), ACP2YO_28090, ACP2YO_28095, fabF (ACP2YO_36170).
(2) Acetoacetyl-[acp] <=> (3R)-3-Hydroxybutanoyl-[acyl-carrier protein]. (3R)-3-Hydroxybutanoyl-[acyl-carrier protein] + NADP+ <=> Acetoacetyl-[acp] + NADPH + H+ (R04533, EC 1.1.1.100). Catalysed by 3-oxoacyl-[acyl-carrier protein] reductase: ACP2YO_05400, ACP2YO_05405, ACP2YO_08055, ACP2YO_19015, ACP2YO_21500, fabG (ACP2YO_26965), ACP2YO_28215, ACP2YO_28245, ACP2YO_29980, ACP2YO_29985, ACP2YO_33150, ACP2YO_37825, ACP2YO_39690, ACP2YO_43685, ACP2YO_44520, ACP2YO_44745.
(3) (3R)-3-Hydroxybutanoyl-[acyl-carrier protein] <=> But-2-enoyl-[acyl-carrier protein]. (3R)-3-Hydroxybutanoyl-[acyl-carrier protein] <=> But-2-enoyl-[acyl-carrier protein] + H2O (R04428, EC 4.2.1.59). Catalysed by 3-hydroxyacyl-[acyl-carrier protein] dehydratase / trans-2-decenoyl-[acyl-carrier protein] isomerase: fabA (ACP2YO_00350), fabA (ACP2YO_04070); 3-hydroxyacyl-[acyl-carrier-protein] dehydratase: fabZ (ACP2YO_23135), ACP2YO_28085.
(4) But-2-enoyl-[acyl-carrier protein] <=> Butyryl-[acp]. Butyryl-[acp] + NAD+ <=> But-2-enoyl-[acyl-carrier protein] + NADH + H+ (R04429, EC 1.3.1.9). Catalysed by enoyl-[acyl-carrier protein] reductase I: fabI (ACP2YO_34975); enoyl-[acyl-carrier protein] reductase / trans-2-enoyl-CoA reductase (NAD+): fabV (ACP2YO_00340). Alternatively: Butyryl-[acp] + NADP+ <=> But-2-enoyl-[acyl-carrier protein] + NADPH + H+ (R04430, EC 1.3.1.10). Catalysed by enoyl-[acyl-carrier protein] reductase I: fabI.
(5) Butyryl-[acp] + Malonyl-[acyl-carrier protein] => 3-Oxohexanoyl-[acp]. Butyryl-[acp] + Malonyl-[acyl-carrier protein] <=> 3-Oxohexanoyl-[acp] + CO2 + Acyl-carrier protein (R04952, EC 2.3.1.179, 2.3.1.41). Catalysed by 3-oxoacyl-[acyl-carrier-protein] synthase I: fabB; 3-oxoacyl-[acyl-carrier-protein] synthase II: fabF, ACP2YO_28090, ACP2YO_28095.
(6) 3-Oxohexanoyl-[acp] <=> (3R)-3-Hydroxyhexanoyl-[acyl-carrier protein]. (3R)-3-Hydroxyhexanoyl-[acyl-carrier protein] + NADP+ <=> 3-Oxohexanoyl-[acp] + NADPH + H+ (R04953, EC 1.1.1.100). Catalysed by 3-oxoacyl-[acyl-carrier protein] reductase: ACP2YO_05400, ACP2YO_05405, ACP2YO_08055, ACP2YO_19015, ACP2YO_21500, fabG, ACP2YO_28215, ACP2YO_28245, ACP2YO_29980, ACP2YO_29985, ACP2YO_33150, ACP2YO_37825, ACP2YO_39690, ACP2YO_43685, ACP2YO_44520, ACP2YO_44745.
(7) (3R)-3-Hydroxyhexanoyl-[acyl-carrier protein] <=> trans-Hex-2-enoyl-[acp]. (3R)-3-Hydroxyhexanoyl-[acyl-carrier protein] <=> trans-Hex-2-enoyl-[acp] + H2O (R04954, EC 4.2.1.59). Catalysed by 3-hydroxyacyl-[acyl-carrier protein] dehydratase / trans-2-decenoyl-[acyl-carrier protein] isomerase: fabA; 3-hydroxyacyl-[acyl-carrier-protein] dehydratase: fabZ, ACP2YO_28085.
(8) trans-Hex-2-enoyl-[acp] <=> Hexanoyl-[acp]. Hexanoyl-[acp] + NAD+ <=> trans-Hex-2-enoyl-[acp] + NADH + H+ (R04955, EC 1.3.1.9). Catalysed by enoyl-[acyl-carrier protein] reductase I: fabI; enoyl-[acyl-carrier protein] reductase / trans-2-enoyl-CoA reductase (NAD+): fabV. Alternatively: Hexanoyl-[acp] + NADP+ <=> trans-Hex-2-enoyl-[acp] + NADPH + H+ (R04956, EC 1.3.1.10). Catalysed by enoyl-[acyl-carrier protein] reductase I: fabI.
(9) Hexanoyl-[acp] + Malonyl-[acyl-carrier protein] => 3-Oxooctanoyl-[acp]. Hexanoyl-[acp] + Malonyl-[acyl-carrier protein] <=> 3-Oxooctanoyl-[acp] + CO2 + Acyl-carrier protein (R04957, EC 2.3.1.179, 2.3.1.41). Catalysed by 3-oxoacyl-[acyl-carrier-protein] synthase I: fabB; 3-oxoacyl-[acyl-carrier-protein] synthase II: fabF, ACP2YO_28090, ACP2YO_28095.
(10) 3-Oxooctanoyl-[acp] <=> (3R)-3-Hydroxyoctanoyl-[acyl-carrier protein]. (3R)-3-Hydroxyoctanoyl-[acyl-carrier protein] + NADP+ <=> 3-Oxooctanoyl-[acp] + NADPH + H+ (R04536, EC 1.1.1.100). Catalysed by 3-oxoacyl-[acyl-carrier protein] reductase: ACP2YO_05400, ACP2YO_05405, ACP2YO_08055, ACP2YO_19015, ACP2YO_21500, fabG, ACP2YO_28215, ACP2YO_28245, ACP2YO_29980, ACP2YO_29985, ACP2YO_33150, ACP2YO_37825, ACP2YO_39690, ACP2YO_43685, ACP2YO_44520, ACP2YO_44745.
(11) (3R)-3-Hydroxyoctanoyl-[acyl-carrier protein] <=> trans-Oct-2-enoyl-[acp]. (3R)-3-Hydroxyoctanoyl-[acyl-carrier protein] <=> trans-Oct-2-enoyl-[acp] + H2O (R04537, EC 4.2.1.59). Catalysed by 3-hydroxyacyl-[acyl-carrier protein] dehydratase / trans-2-decenoyl-[acyl-carrier protein] isomerase: fabA; 3-hydroxyacyl-[acyl-carrier-protein] dehydratase: fabZ, ACP2YO_28085.
(12) trans-Oct-2-enoyl-[acp] <=> Octanoyl-[acp]. Octanoyl-[acp] + NAD+ <=> trans-Oct-2-enoyl-[acp] + NADH + H+ (R04958, EC 1.3.1.9). Catalysed by enoyl-[acyl-carrier protein] reductase I: fabI; enoyl-[acyl-carrier protein] reductase / trans-2-enoyl-CoA reductase (NAD+): fabV. Alternatively: Octanoyl-[acp] + NADP+ <=> trans-Oct-2-enoyl-[acp] + NADPH + H+ (R04959, EC 1.3.1.10). Catalysed by enoyl-[acyl-carrier protein] reductase I: fabI.
(13) Octanoyl-[acp] + Malonyl-[acyl-carrier protein] => 3-Oxodecanoyl-[acp]. Octanoyl-[acp] + Malonyl-[acyl-carrier protein] <=> 3-Oxodecanoyl-[acp] + CO2 + Acyl-carrier protein (R04960, EC 2.3.1.179, 2.3.1.41). Catalysed by 3-oxoacyl-[acyl-carrier-protein] synthase I: fabB; 3-oxoacyl-[acyl-carrier-protein] synthase II: fabF, ACP2YO_28090, ACP2YO_28095.
(14) 3-Oxodecanoyl-[acp] <=> (3R)-3-Hydroxydecanoyl-[acyl-carrier protein]. (3R)-3-Hydroxydecanoyl-[acyl-carrier protein] + NADP+ <=> 3-Oxodecanoyl-[acp] + NADPH (R04534, EC 1.1.1.100). Catalysed by 3-oxoacyl-[acyl-carrier protein] reductase: ACP2YO_05400, ACP2YO_05405, ACP2YO_08055, ACP2YO_19015, ACP2YO_21500, fabG, ACP2YO_28215, ACP2YO_28245, ACP2YO_29980, ACP2YO_29985, ACP2YO_33150, ACP2YO_37825, ACP2YO_39690, ACP2YO_43685, ACP2YO_44520, ACP2YO_44745.
(15) (3R)-3-Hydroxydecanoyl-[acyl-carrier protein] <=> trans-Dec-2-enoyl-[acp]. (3R)-3-Hydroxydecanoyl-[acyl-carrier protein] <=> trans-Dec-2-enoyl-[acp] + H2O (R04535, EC 4.2.1.59). Catalysed by 3-hydroxyacyl-[acyl-carrier protein] dehydratase / trans-2-decenoyl-[acyl-carrier protein] isomerase: fabA; 3-hydroxyacyl-[acyl-carrier-protein] dehydratase: fabZ, ACP2YO_28085.
(16) trans-Dec-2-enoyl-[acp] <=> Decanoyl-[acp]. Decanoyl-[acp] + NAD+ <=> trans-Dec-2-enoyl-[acp] + NADH + H+ (R04961, EC 1.3.1.9). Catalysed by enoyl-[acyl-carrier protein] reductase I: fabI; enoyl-[acyl-carrier protein] reductase / trans-2-enoyl-CoA reductase (NAD+): fabV. Alternatively: Decanoyl-[acp] + NADP+ <=> trans-Dec-2-enoyl-[acp] + NADPH + H+ (R04962, EC 1.3.1.10). Catalysed by enoyl-[acyl-carrier protein] reductase I: fabI.
(17) Decanoyl-[acp] + Malonyl-[acyl-carrier protein] => 3-Oxododecanoyl-[acp]. Decanoyl-[acp] + Malonyl-[acyl-carrier protein] <=> 3-Oxododecanoyl-[acp] + CO2 + Acyl-carrier protein (R04963, EC 2.3.1.179, 2.3.1.41). Catalysed by 3-oxoacyl-[acyl-carrier-protein] synthase I: fabB; 3-oxoacyl-[acyl-carrier-protein] synthase II: fabF, ACP2YO_28090, ACP2YO_28095.
(18) 3-Oxododecanoyl-[acp] <=> (3R)-3-Hydroxydodecanoyl-[acyl-carrier protein]. (3R)-3-Hydroxydodecanoyl-[acyl-carrier protein] + NADP+ <=> 3-Oxododecanoyl-[acp] + NADPH + H+ (R04964, EC 1.1.1.100). Catalysed by 3-oxoacyl-[acyl-carrier protein] reductase: ACP2YO_05400, ACP2YO_05405, ACP2YO_08055, ACP2YO_19015, ACP2YO_21500, fabG, ACP2YO_28215, ACP2YO_28245, ACP2YO_29980, ACP2YO_29985, ACP2YO_33150, ACP2YO_37825, ACP2YO_39690, ACP2YO_43685, ACP2YO_44520, ACP2YO_44745.
(19) (3R)-3-Hydroxydodecanoyl-[acyl-carrier protein] <=> trans-Dodec-2-enoyl-[acp]. (3R)-3-Hydroxydodecanoyl-[acyl-carrier protein] <=> trans-Dodec-2-enoyl-[acp] + H2O (R04965, EC 4.2.1.59). Catalysed by 3-hydroxyacyl-[acyl-carrier protein] dehydratase / trans-2-decenoyl-[acyl-carrier protein] isomerase: fabA; 3-hydroxyacyl-[acyl-carrier-protein] dehydratase: fabZ, ACP2YO_28085.
(20) trans-Dodec-2-enoyl-[acp] <=> Dodecanoyl-[acyl-carrier protein]. Dodecanoyl-[acyl-carrier protein] + NAD+ <=> trans-Dodec-2-enoyl-[acp] + NADH + H+ (R04724, EC 1.3.1.9). Catalysed by enoyl-[acyl-carrier protein] reductase I: fabI; enoyl-[acyl-carrier protein] reductase / trans-2-enoyl-CoA reductase (NAD+): fabV. Alternatively: Dodecanoyl-[acyl-carrier protein] + NADP+ <=> trans-Dodec-2-enoyl-[acp] + NADPH + H+ (R04725, EC 1.3.1.10). Catalysed by enoyl-[acyl-carrier protein] reductase I: fabI.
(21) Dodecanoyl-[acyl-carrier protein] + Malonyl-[acyl-carrier protein] => 3-Oxotetradecanoyl-[acp]. Dodecanoyl-[acyl-carrier protein] + Malonyl-[acyl-carrier protein] <=> 3-Oxotetradecanoyl-[acp] + CO2 + Acyl-carrier protein (R04726, EC 2.3.1.179, 2.3.1.41). Catalysed by 3-oxoacyl-[acyl-carrier-protein] synthase I: fabB; 3-oxoacyl-[acyl-carrier-protein] synthase II: fabF, ACP2YO_28090, ACP2YO_28095.
(22) 3-Oxotetradecanoyl-[acp] <=> (3R)-3-Hydroxytetradecanoyl-[acyl-carrier protein]. (3R)-3-Hydroxytetradecanoyl-[acyl-carrier protein] + NADP+ <=> 3-Oxotetradecanoyl-[acp] + NADPH + H+ (R04566, EC 1.1.1.100). Catalysed by 3-oxoacyl-[acyl-carrier protein] reductase: ACP2YO_05400, ACP2YO_05405, ACP2YO_08055, ACP2YO_19015, ACP2YO_21500, fabG, ACP2YO_28215, ACP2YO_28245, ACP2YO_29980, ACP2YO_29985, ACP2YO_33150, ACP2YO_37825, ACP2YO_39690, ACP2YO_43685, ACP2YO_44520, ACP2YO_44745.
(23) (3R)-3-Hydroxytetradecanoyl-[acyl-carrier protein] <=> trans-Tetradec-2-enoyl-[acp]. (3R)-3-Hydroxytetradecanoyl-[acyl-carrier protein] <=> trans-Tetradec-2-enoyl-[acp] + H2O (R04568, EC 4.2.1.59). Catalysed by 3-hydroxyacyl-[acyl-carrier protein] dehydratase / trans-2-decenoyl-[acyl-carrier protein] isomerase: fabA; 3-hydroxyacyl-[acyl-carrier-protein] dehydratase: fabZ, ACP2YO_28085.
(24) trans-Tetradec-2-enoyl-[acp] <=> Tetradecanoyl-[acp]. Tetradecanoyl-[acp] + NAD+ <=> trans-Tetradec-2-enoyl-[acp] + NADH + H+ (R04966, EC 1.3.1.9). Catalysed by enoyl-[acyl-carrier protein] reductase I: fabI; enoyl-[acyl-carrier protein] reductase / trans-2-enoyl-CoA reductase (NAD+): fabV. Alternatively: Tetradecanoyl-[acp] + NADP+ <=> trans-Tetradec-2-enoyl-[acp] + NADPH + H+ (R04967, EC 1.3.1.10). Catalysed by enoyl-[acyl-carrier protein] reductase I: fabI.
(25) Tetradecanoyl-[acp] + Malonyl-[acyl-carrier protein] => 3-Oxohexadecanoyl-[acp]. Tetradecanoyl-[acp] + Malonyl-[acyl-carrier protein] <=> 3-Oxohexadecanoyl-[acp] + CO2 + Acyl-carrier protein (R04968, EC 2.3.1.179, 2.3.1.41). Catalysed by 3-oxoacyl-[acyl-carrier-protein] synthase I: fabB; 3-oxoacyl-[acyl-carrier-protein] synthase II: fabF, ACP2YO_28090, ACP2YO_28095.
(26) 3-Oxohexadecanoyl-[acp] <=> (3R)-3-Hydroxypalmitoyl-[acyl-carrier protein]. (3R)-3-Hydroxypalmitoyl-[acyl-carrier protein] + NADP+ <=> 3-Oxohexadecanoyl-[acp] + NADPH + H+ (R04543, EC 1.1.1.100). Catalysed by 3-oxoacyl-[acyl-carrier protein] reductase: ACP2YO_05400, ACP2YO_05405, ACP2YO_08055, ACP2YO_19015, ACP2YO_21500, fabG, ACP2YO_28215, ACP2YO_28245, ACP2YO_29980, ACP2YO_29985, ACP2YO_33150, ACP2YO_37825, ACP2YO_39690, ACP2YO_43685, ACP2YO_44520, ACP2YO_44745.
(27) (3R)-3-Hydroxypalmitoyl-[acyl-carrier protein] <=> trans-Hexadec-2-enoyl-[acp]. (3R)-3-Hydroxypalmitoyl-[acyl-carrier protein] <=> trans-Hexadec-2-enoyl-[acp] + H2O (R04544, EC 4.2.1.59). Catalysed by 3-hydroxyacyl-[acyl-carrier protein] dehydratase / trans-2-decenoyl-[acyl-carrier protein] isomerase: fabA; 3-hydroxyacyl-[acyl-carrier-protein] dehydratase: fabZ, ACP2YO_28085.
(28) trans-Hexadec-2-enoyl-[acp] <=> Hexadecanoyl-[acp]. Hexadecanoyl-[acp] + NAD+ <=> trans-Hexadec-2-enoyl-[acp] + NADH + H+ (R04969, EC 1.3.1.9). Catalysed by enoyl-[acyl-carrier protein] reductase I: fabI; enoyl-[acyl-carrier protein] reductase / trans-2-enoyl-CoA reductase (NAD+): fabV. Alternatively: Hexadecanoyl-[acp] + NADP+ <=> trans-Hexadec-2-enoyl-[acp] + NADPH + H+ (R04970, EC 1.3.1.10). Catalysed by enoyl-[acyl-carrier protein] reductase I: fabI.

[Reaction sequence 2 (genes listed for only part of it)]
(1) Acetyl-CoA <=> Malonyl-CoA. ATP + Acetyl-CoA + HCO3- <=> ADP + Orthophosphate + Malonyl-CoA (R00742, EC 6.4.1.2). Catalysed by acetyl-CoA carboxylase, biotin carboxylase subunit: accC (ACP2YO_25920), ACP2YO_29620; acetyl-CoA carboxylase carboxyl transferase subunit alpha: ACP2YO_46970; acetyl-CoA carboxylase carboxyl transferase subunit beta: accD (ACP2YO_00485); acetyl-CoA carboxylase biotin carboxyl carrier protein: accB (ACP2YO_25915), ACP2YO_29615.
(2) Malonyl-CoA => Malonyl-[acyl-carrier protein]. Malonyl-CoA + Acyl-carrier protein <=> CoA + Malonyl-[acyl-carrier protein] (R01626, EC 2.3.1.39). Catalysed by [acyl-carrier-protein] S-malonyltransferase: fabD (ACP2YO_26970).
(3) From the substrate of step 1: Acetyl-CoA => Acetyl-[acyl-carrier protein]. Reaction R01624. No gene is listed for this step.
(4) Acetyl-[acyl-carrier protein] + Malonyl-[acyl-carrier protein] => Acetoacetyl-[acp]. Reaction R04355 (fabB, fabF, ACP2YO_28090, ACP2YO_28095), as in step 1 of reaction sequence 1.
Alternative to steps 3-4: Acetyl-CoA + Malonyl-[acyl-carrier protein] => Acetoacetyl-[acp]. Acetyl-CoA + Malonyl-[acyl-carrier protein] <=> Acetoacetyl-[acp] + CoA + CO2 (R10707, EC 2.3.1.180). Catalysed by 3-oxoacyl-[acyl-carrier-protein] synthase III: ACP2YO_22435.

[Further reactions]
Hexadecanoic acid => Palmitoyl-CoA. ATP + Hexadecanoic acid + CoA <=> AMP + Palmitoyl-CoA + Diphosphate (R01280, EC 6.2.1.3). Catalysed by long-chain-fatty-acid---CoA ligase: ACP2YO_02545, ACP2YO_03190, ACP2YO_03235, ACP2YO_05580, ACP2YO_05875, ACP2YO_16295, ACP2YO_28240, ACP2YO_29870, ACP2YO_31740, ACP2YO_33485, ACP2YO_35385, pimA (ACP2YO_45595).
Acyl-[acyl-carrier protein] + Malonyl-[acyl-carrier protein] => 3-Oxoacyl-[acyl-carrier protein]. Acyl-[acyl-carrier protein] + Malonyl-[acyl-carrier protein] <=> 3-Oxoacyl-[acyl-carrier protein] + CO2 + Acyl-carrier protein (R02768, EC 2.3.1.179, 2.3.1.41). Catalysed by 3-oxoacyl-[acyl-carrier-protein] synthase I: fabB; 3-oxoacyl-[acyl-carrier-protein] synthase II: fabF, ACP2YO_28090, ACP2YO_28095.
3-Oxoacyl-[acyl-carrier protein] <=> (3R)-3-Hydroxyacyl-[acyl-carrier protein]. (3R)-3-Hydroxyacyl-[acyl-carrier protein] + NADP+ <=> 3-Oxoacyl-[acyl-carrier protein] + NADPH + H+ (R02767, EC 1.1.1.100). Catalysed by 3-oxoacyl-[acyl-carrier protein] reductase: ACP2YO_05400, ACP2YO_05405, ACP2YO_08055, ACP2YO_19015, ACP2YO_21500, fabG, ACP2YO_28215, ACP2YO_28245, ACP2YO_29980, ACP2YO_29985, ACP2YO_33150, ACP2YO_37825, ACP2YO_39690, ACP2YO_43685, ACP2YO_44520, ACP2YO_44745.
(3R)-3-Hydroxyacyl-[acyl-carrier protein] <=> trans-2,3-Dehydroacyl-[acyl-carrier protein]. (3R)-3-Hydroxyacyl-[acyl-carrier protein] <=> trans-2,3-Dehydroacyl-[acyl-carrier protein] + H2O (R10208, EC 4.2.1.59). Catalysed by 3-hydroxyacyl-[acyl-carrier protein] dehydratase / trans-2-decenoyl-[acyl-carrier protein] isomerase: fabA; 3-hydroxyacyl-[acyl-carrier-protein] dehydratase: fabZ, ACP2YO_28085.
trans-2,3-Dehydroacyl-[acyl-carrier protein] <=> Acyl-[acyl-carrier protein]. Acyl-[acyl-carrier protein] + NAD+ <=> trans-2,3-Dehydroacyl-[acyl-carrier protein] + NADH + H+ (R01403, EC 1.3.1.9). Catalysed by enoyl-[acyl-carrier protein] reductase I: fabI; enoyl-[acyl-carrier protein] reductase / trans-2-enoyl-CoA reductase (NAD+): fabV.
trans-2,3-Dehydroacyl-[acyl-carrier protein] <=> Acyl-[acyl-carrier protein]. Acyl-[acyl-carrier protein] + NADP+ <=> trans-2,3-Dehydroacyl-[acyl-carrier protein] + NADPH + H+ (R01404, EC 1.3.1.10). Catalysed by enoyl-[acyl-carrier protein] reductase I: fabI.
Hexadecanoyl-[acp] + Malonyl-[acyl-carrier protein] => 3-Oxostearoyl-[acp]. Hexadecanoyl-[acp] + Malonyl-[acyl-carrier protein] <=> 3-Oxostearoyl-[acp] + Acyl-carrier protein + CO2 (R07762, EC 2.3.1.179, 2.3.1.41). Catalysed by 3-oxoacyl-[acyl-carrier-protein] synthase I: fabB; 3-oxoacyl-[acyl-carrier-protein] synthase II: fabF, ACP2YO_28090, ACP2YO_28095.
3-Oxostearoyl-[acp] <=> (3R)-3-Hydroxyoctadecanoyl-[acyl-carrier protein]. 3-Oxostearoyl-[acp] + NADPH + H+ <=> (3R)-3-Hydroxyoctadecanoyl-[acyl-carrier protein] + NADP+ (R07763, EC 1.1.1.100). Catalysed by 3-oxoacyl-[acyl-carrier protein] reductase: ACP2YO_05400, ACP2YO_05405, ACP2YO_08055, ACP2YO_19015, ACP2YO_21500, fabG, ACP2YO_28215, ACP2YO_28245, ACP2YO_29980, ACP2YO_29985, ACP2YO_33150, ACP2YO_37825, ACP2YO_39690, ACP2YO_43685, ACP2YO_44520, ACP2YO_44745.
(3R)-3-Hydroxyoctadecanoyl-[acyl-carrier protein] <=> (2E)-Octadecenoyl-[acp]. (3R)-3-Hydroxyoctadecanoyl-[acyl-carrier protein] <=> (2E)-Octadecenoyl-[acp] + H2O (R07764, EC 2.3.1.-, 4.2.1.-). Catalysed by 3-hydroxyacyl-[acyl-carrier-protein] dehydratase: fabZ, ACP2YO_28085.
(2E)-Octadecenoyl-[acp] <=> Octadecanoyl-[acyl-carrier protein]. (2E)-Octadecenoyl-[acp] + NADH + H+ <=> Octadecanoyl-[acyl-carrier protein] + NAD+ (R07765, EC 1.3.1.9). Catalysed by enoyl-[acyl-carrier protein] reductase I: fabI.
trans-Dec-2-enoyl-[acp] <=> cis-Dec-3-enoyl-[acp] (R07639, EC 5.3.3.14). Catalysed by 3-hydroxyacyl-[acyl-carrier protein] dehydratase / trans-2-decenoyl-[acyl-carrier protein] isomerase: fabA.
Long-chain fatty acid => Long-chain acyl-CoA. ATP + Long-chain fatty acid + CoA <=> AMP + Diphosphate + Long-chain acyl-CoA (R00390, EC 6.2.1.3). Catalysed by long-chain-fatty-acid---CoA ligase: ACP2YO_02545, ACP2YO_03190, ACP2YO_03235, ACP2YO_05580, ACP2YO_05875, ACP2YO_16295, ACP2YO_28240, ACP2YO_29870, ACP2YO_31740, ACP2YO_33485, ACP2YO_35385, pimA.

[Other genes on the map]
ACP2YO_26960: acyl carrier protein [K02078]
ACP2YO_30870: acyl carrier protein [K02078]

The pathway described above: Fatty acid biosynthesis - Bradyrhizobium genosp. P
KEGG pathway bgep00061
Class: Metabolism > Lipid metabolism

[Modules complete in this genome]
beta-Oxidation, acyl-CoA synthesis (M00086)
Fatty acid biosynthesis, initiation (M00082)
Fatty acid biosynthesis, elongation (M00083)
